RNA biosynthesis > RNA polymerase II-dependent transcription > transcription initiation > TATA box-binding protein (TBP) regulation > NC2 regulator heterodimer > component alpha
Oryza sativa Kitaake, MapMan bin assignment (PLAZA 5.0)

Identifier: 15.3.3.6.1.1
Parent bin: RNA biosynthesis > RNA polymerase II-dependent transcription > transcription initiation > TATA box-binding protein (TBP) regulation > NC2 regulator heterodimer

Genes assigned to this bin (2):
- OsKitaake05g197200
- OsKitaake11g158900
